MapMan bin: Solute transport > carrier-mediated transport > DMT superfamily > NST-TPT group > nucleotide sugar transporter (UTR1/5)
Species: Durio zibethinus
Database: MapMan bin assignment (PLAZA 5.0)
Identifier: 24.2.1.1.5
Parent bin: Solute transport > carrier-mediated transport > DMT superfamily > NST-TPT group

Genes assigned to this bin (7):
- Duzib084G0138
- Duzib138G1924
- Duzib150G0206
- Duzib168G2133
- Duzib205G1968
- Duzib251G0232
- Duzib268G0480
